Organism: Babesia bigemina. Proteins placed by automatic annotation (unreviewed entries).

Sub-pathway: (S)-dihydroorotate from bicarbonate
Step 2 of 3: aspartate carbamoyltransferase (EC 2.1.3.2). Genes: BBBOND_0207970 (A0A061D4Z9)
  carbamoyl phosphate + L-aspartate = N-carbamoyl-L-aspartate + phosphate + H(+) [RHEA:20013]

Sub-pathway: UMP from orotate
Step 2 of 2: orotidine-5'-phosphate decarboxylase (EC 4.1.1.23). Genes: BBBOND_0110040 (A0A061D1N5)
  orotidine 5'-phosphate + H(+) = UMP + CO2 [RHEA:11596]

Not placed at a step:
Other members. Genes: BBBOND_0313430 (A0A061D9R9), BBBOND_0403460 (A0A061DBE9)

Pathway: UMP biosynthesis via de novo pathway (pyrimidine metabolism) in Babesia bigemina.
